L-phenylalanine degradation in Seriola lalandi dorsalis

Class: Amino-acid degradation. Proteins placed by automatic annotation (unreviewed entries).

Sub-pathway: acetoacetate and fumarate from L-phenylalanine
Step 1 of 6: phenylalanine 4-monooxygenase (EC 1.14.16.1). Genes: ENSSLDG00000004715.1 (A0A3B4WPW8)
  (6R)-L-erythro-5,6,7,8-tetrahydrobiopterin + L-phenylalanine + O2 = (4aS,6R)-4a-hydroxy-L-erythro-5,6,7,8-tetrahydrobiopterin + L-tyrosine [RHEA:20273]
Step 2 of 6: tyrosine transaminase (EC 2.6.1.5); aromatic-amino-acid transaminase (EC 2.6.1.57). Genes: ENSSLDG00000004421.1 (A0A3B4WMH4)
  L-tyrosine + 2-oxoglutarate = 3-(4-hydroxyphenyl)pyruvate + L-glutamate [RHEA:15093]
Step 4 of 6: homogentisate 1,2-dioxygenase (EC 1.13.11.5). Genes: ENSSLDG00000008926.1 (A0A3B4X635)
  homogentisate + O2 = 4-maleylacetoacetate + H(+) [RHEA:15449]
Step 5 of 6: maleylacetoacetate isomerase (EC 5.2.1.2); glutathione transferase (EC 2.5.1.18). Genes: ENSSLDG00000020243.1 (A0A3B4YD38)
  4-maleylacetoacetate = 4-fumarylacetoacetate [RHEA:14817]
  RX + glutathione = an S-substituted glutathione + a halide anion + H(+) [RHEA:16437]
Step 6 of 6: fumarylacetoacetase (EC 3.7.1.2). Genes: ENSSLDG00000010828.1 (A0A3B4XC93)
  4-fumarylacetoacetate + H2O = acetoacetate + fumarate + H(+) [RHEA:10244]
